FAD biosynthesis in Marinobacterium lacunae

Class: Cofactor biosynthesis. Proteins placed by automatic annotation (unreviewed entries).

Sub-pathway: FAD from FMN
Step 1 of 1: FAD synthase (EC 2.7.7.2); riboflavin kinase (EC 2.7.1.26). Genes: ADIMK_0974 (A0A081G166)
  FMN + ATP + H(+) = FAD + diphosphate [RHEA:17237]
  riboflavin + ATP = FMN + ADP + H(+) [RHEA:14357]
